# Vitamin B6 metabolism - Candidatus Cloacimonas acidaminovorans
KEGG pathway caci00750
Organism: Candidatus Cloacimonas acidaminovorans (Prokaryotes > Bacteria > Cloacimonadota > Cloacimonas)
Projected from a reference pathway through KEGG orthologs, so not all of it need apply to this organism.
Class: Metabolism > Metabolism of cofactors and vitamins

Reactions
* 2-Oxo-3-hydroxy-4-phosphobutanoate <=> O-Phospho-4-hydroxy-L-threonine. O-Phospho-4-hydroxy-L-threonine + 2-Oxoglutarate <=> 2-Oxo-3-hydroxy-4-phosphobutanoate + L-Glutamate (R05085, EC 2.6.1.52). Catalysed by phosphoserine aminotransferase: serC (CLOAM0992).
* O-Phospho-4-hydroxy-L-threonine => 4-Hydroxy-L-threonine. O-Phospho-4-hydroxy-L-threonine + H2O <=> 4-Hydroxy-L-threonine + Orthophosphate (R05086, EC 4.2.3.1). Catalysed by threonine synthase: CLOAM0719.
* Pyridoxal => Pyridoxal phosphate. ATP + Pyridoxal <=> ADP + Pyridoxal phosphate (R00174, EC 2.7.1.35). Catalysed by pyridoxine kinase: pdxK (CLOAM0285).
* Pyridoxine => Pyridoxine phosphate. ATP + Pyridoxine <=> ADP + Pyridoxine phosphate (R01909, EC 2.7.1.35). Catalysed by pyridoxine kinase: pdxK.
* Pyridoxamine => Pyridoxamine phosphate. ATP + Pyridoxamine <=> ADP + Pyridoxamine phosphate (R02493, EC 2.7.1.35). Catalysed by pyridoxine kinase: pdxK.
